# Meiosis - yeast - Yamadazyma tenuis
KEGG pathway cten04113
Organism: Yamadazyma tenuis (Eukaryotes > Fungi > Ascomycetes > Pichiomycetes)
Derived from the reference map by orthology, which does not show that the pathway is active here.
Class: Cellular Processes > Cell growth and death

## Interactions and regulation (reference wiring, genes placed by orthology)
Key: -> activation, -| inhibition, => induced expression, =| repressed expression, --- binding, -+- dissociation, ..> indirect effect, -/- lost interaction, ... state change.
D-Glucose is linked to GPA2 (relation type not given)
GPA2 -> CYR1
RAS1 -> CYR1
the complex of DDC1 + MEC3 -> MEC1
MEC1 -> RAD53 (phosphorylation)
RAD53 -> CDC5 (phosphorylation)
CDC5 -> CDC14 (indirect effect)
CDC14 -> CDC28 (indirect effect)
MAD2 -| APC1 group (APC1, PSN45_000589, cut9, CDC23, PSN45_001804, APC11)
CDC28 -> the complex of SWI6 + SWI4 (phosphorylation)
TPK2 -| TRY4 (phosphorylation)
ESP1 -| CDC14
TPK2 -| RIM15 (phosphorylation)
CDC28 -> CDC6 (phosphorylation)
CDC6 --- ORC1 group (ORC1, ORC2, PSN45_000386, PSN45_001607)
ORC1 group --- CDC46 group (CDC46, CDC47, CDC54, MCM2)
CDC7 -> CDC46 group (phosphorylation)

## Genes
CYR1 (18249022): cysteinyl-tRNA synthetase [K01768; EC 4.6.1.1]
BUB1 (18246147): protein kinase [K02178; EC 2.7.11.1]
CDC46 (18245629): minichromosome maintenance protein 5 [K02209; EC 5.6.2.3]
CDC47 (18249564): DNA replication licensing factor MCM7 [K02210; EC 5.6.2.3]
CDC54 (18248619): MCM DNA helicase complex subunit [K02212; EC 5.6.2.3]
CDC6 (18249609): cell division control protein 6 [K02213]
CDC7 (18245770): Cell division control protein 7 [K02214; EC 2.7.11.1]
ESP1 (18250404): separin protein [K02365; EC 3.4.22.49]
MAD2 (18250866): mitotic spindle assembly checkpoint protein MAD2 [K02537]
MCM2 (18246215): MCM DNA helicase complex subunit [K02540; EC 5.6.2.3]
MEC1 (18248666): cell cycle checkpoint protein MEC1 [K02543]
MEC3 (18249188): G2-specific checkpoint protein [K02544]
ORC1 (18248639): origin recognition complex subunit 1 [K02603]
ORC2 (18249315): origin recognition complex subunit 2 [K02604]
PSN45_000386 (18250810): origin recognition complex subunit 5 [K02607]
PSN45_001607 (18248404): origin recognition complex subunit 6 [K02608]
RAD53 (18249250): ser/thr/tyr protein kinase RAD53 [K02831; EC 2.7.11.-]
APC1 (18249076): anaphase-promoting complex subunit 1 [K03348]
PSN45_000589 (18250815): anaphase-promoting complex subunit 2 [K03349]
cut9 (18249757): anaphase-promoting complex subunit 6 [K03353]
CDC23 (18248648): anaphase-promoting complex subunit 8 [K03355]
PSN45_001804 (18249254): anaphase-promoting complex subunit 10 [K03357]
APC11 (18247393): anaphase-promoting complex subunit 11 [K03358]
TPD3 (18245784): serine/threonine-protein phosphatase 2A regulatory subunit A [K03456]
TPK2 (18247066): cAMP-dependent protein kinase catalytic subunit [K04345; EC 2.7.11.11]
PPH21 (18250846): protein phosphatase type 2A [K04382; EC 3.1.3.16]
CDC28 (18246458): Cyclin-dependent kinase catalytic subunit [K04563; EC 2.7.11.22]
GPA2 (18247513): guanine nucleotide-binding protein G(i) subunit alpha [K04630]
GLC7 (18247141): type 1 serine\/threonine-protein phosphatase catalytic subunit glc7 [K06269; EC 3.1.3.16]
CDC14 (18249883): cell division control protein 14 [K06639; EC 3.1.3.16, 3.1.3.48]
SWI6 (18249512): regulatory protein SWI6 [K06648]
SWI4 (18245550): regulatory protein SWI4 [K06649]
CLB4 (18250032): G2/mitotic-specific cyclin 3/4 [K06659]
CDC5 (18248830): Cell cycle serine\/threonine-protein kinase cdc5\/MSD2 [K06660; EC 2.7.11.21]
DDC1 (18249678): DNA damage checkpoint protein [K06663]
TOR1 (18248819): phosphatidylinositol kinase-protein kinase tor1 [K07203; EC 2.7.11.1]
RAS1 (18247944): GTPase KRas [K07827]
HXT5 (18245818): hexose transporter hxt5 [K08139]
HGT4 (18249166): Plasma membrane low glucose sensor [K08139]
PSN45_003656 (18249817): uncharacterized protein [K08139]
HXT14 (18250175): hexose transporter [K08139]
PSN45_000409 (18250420): uncharacterized protein [K08139]
RME1 (18249937): zinc finger protein RME1 [K09235]
TRY4 (18249813): zinc finger protein MSN2/4 [K09468]
RTS1 (90982280): serine/threonine-protein phosphatase 2A regulatory subunit B' [K11584]
SNF1 (90982219): Protein kinase [K12761; EC 2.7.11.1]
IME2 (18249898): Serine\/threonine protein kinase [K12765; EC 2.7.11.1]
RIM15 (18249653): rim15, signal transduction response regulator [K12767; EC 2.7.11.36]
SPS1 (18249003): putative protein serine\/threonine kinase [K12771; EC 2.7.11.1]
PSN45_002774 (18246470): sporulation-specific protein 4 [K12772]
SPR3 (18246198): sporulation-regulated protein 3 [K12773]
